Organism: Metabacillus indicus. Proteins placed by automatic annotation (unreviewed entries).

Sub-pathway: prephenate from chorismate
Step 1 of 1: chorismate mutase (EC 5.4.99.5). Genes: GS18_0209545 (A0A084H0D2)
  chorismate = prephenate [RHEA:13897]

Pathway: prephenate biosynthesis (metabolic intermediate biosynthesis) in Metabacillus indicus.
